Vesicle trafficking > ER export trafficking > protein cargo receptor activities > P24 GPI-anchor protein cargo receptor complex > component p24-delta
Oropetium thomaeum, MapMan bin assignment (PLAZA 5.0)

Identifier: 22.1.2.1.2
Parent bin: Vesicle trafficking > ER export trafficking > protein cargo receptor activities > P24 GPI-anchor protein cargo receptor complex

Genes assigned to this bin (5):
Ot_Chr2_g17172, Ot_Chr7_g10454, Ot_Chr1_g04331, Ot_Chr2_g05708, Ot_Chr4_gn34946
